# Photosynthesis > photorespiration > glycolate oxidase

Organism: Asparagus officinalis
Source: MapMan bin assignment (PLAZA 5.0)

Genes assigned to this bin (2):
- evm.TU.AsparagusV1_07.3428.V1.1
- evm.TU.AsparagusV1_06.1879.V1.1

Identifier: 1.3.2
Parent bin: Photosynthesis > photorespiration
